Organism: Sulfuriferula AH1, genome GCF_002162035.1 (Betaproteobacteria); 11 of 11 orthologous groups of one pathway present.

- MurA, UDP-N-acetylglucosamine enolpyruvyl transferase (COG0766; EC 2.5.1.7): CAP31_RS07390 (WP_087446951.1, 417 aa)
- MurB, UDP-N-acetylmuramate dehydrogenase (COG0812; 1.3.1.98): CAP31_RS02180 (WP_087446036.1, 310 aa)
- MurC, UDP-N-acetylmuramate-alanine ligase (COG0773; EC 6.3.2.8): CAP31_RS01085 (WP_087445845.1, 448 aa), CAP31_RS02175 (WP_087446035.1, 465 aa)
- MurD, UDP-N-acetylmuramoylalanine-D-glutamate ligase (COG0771; EC 6.3.2.9): CAP31_RS02160 (WP_087446032.1, 448 aa)
- MurE, UDP-N-acetylmuramyl tripeptide synthase (COG0769; EC 6.3.2.13): CAP31_RS02145 (WP_087446030.1, 490 aa), CAP31_RS11340 (WP_087447631.1, 855 aa)
- MurF, UDP-N-acetylmuramyl pentapeptide synthase (COG0770; EC 6.3.2.10): CAP31_RS02150 (WP_087448219.1, 448 aa), CAP31_RS11335 (WP_087447630.1, 717 aa)
- Rfe, UDP-N-acetylmuramyl pentapeptide phosphotransferase/UDP-N-acetylglucosamine-1-phosphate transferase (COG0472; EC 2.7.8.13): CAP31_RS02155 (WP_087446031.1, 361 aa)
- MurG, UDP-N-acetylglucosamine:LPS N-acetylglucosamine transferase (COG0707; EC 2.4.1.227): CAP31_RS02170 (WP_087446034.1, 362 aa)
- MurI, Glutamate racemase (COG0796; EC 5.1.1.3): CAP31_RS11870 (WP_087447724.1, 268 aa)
- DdlA, D-alanine-D-alanine ligase (COG1181; EC 6.3.2.4): CAP31_RS02185 (WP_087446037.1, 303 aa), CAP31_RS11335 (WP_087447630.1, 717 aa), CAP31_RS11340 (WP_087447631.1, 855 aa)
- Alr, Alanine racemase (COG0787; EC 5.1.1.1): CAP31_RS13800 (WP_087448065.1, 354 aa)

Pathway or system: Mureine biosynthesis.
